Coenzyme metabolism > iron-sulfur cluster assembly machinery > mitochondrial ISC system > transfer phase
Fragaria vesca, MapMan bin assignment (PLAZA 5.0)

Identifier: 7.11.2.2
Parent bin: Coenzyme metabolism > iron-sulfur cluster assembly machinery > mitochondrial ISC system
Child terms with annotated genes: Coenzyme metabolism > iron-sulfur cluster assembly machinery > mitochondrial ISC system > transfer phase > scaffold protein (ISC-A) (2); Coenzyme metabolism > iron-sulfur cluster assembly machinery > mitochondrial ISC system > transfer phase > scaffold protein (NFU4/5) (1); Coenzyme metabolism > iron-sulfur cluster assembly machinery > mitochondrial ISC system > transfer phase > assembly factor (INDL) (1); Coenzyme metabolism > iron-sulfur cluster assembly machinery > mitochondrial ISC system > transfer phase > assembly factor (IBA57) (1); Coenzyme metabolism > iron-sulfur cluster assembly machinery > mitochondrial ISC system > transfer phase > chaperone (HSCA) (1); Coenzyme metabolism > iron-sulfur cluster assembly machinery > mitochondrial ISC system > transfer phase > chaperone (HSCB) (1)

Coenzyme metabolism > iron-sulfur cluster assembly machinery > mitochondrial ISC system > transfer phase > scaffold protein (ISC-A) (2):
FvH4_2g10490, FvH4_6g18590

Coenzyme metabolism > iron-sulfur cluster assembly machinery > mitochondrial ISC system > transfer phase > scaffold protein (NFU4/5) (1):
FvH4_1g23510

Coenzyme metabolism > iron-sulfur cluster assembly machinery > mitochondrial ISC system > transfer phase > assembly factor (INDL) (1):
FvH4_2g22230

Coenzyme metabolism > iron-sulfur cluster assembly machinery > mitochondrial ISC system > transfer phase > assembly factor (IBA57) (1):
FvH4_5g00670

Coenzyme metabolism > iron-sulfur cluster assembly machinery > mitochondrial ISC system > transfer phase > chaperone (HSCA) (1):
- FvH4_2g11170

Coenzyme metabolism > iron-sulfur cluster assembly machinery > mitochondrial ISC system > transfer phase > chaperone (HSCB) (1):
- FvH4_6g20780
